Tetrahydrofolate interconversion in Nycticryphes semicollaris

Class: One-carbon metabolism. Proteins placed by automatic annotation (unreviewed entries).

Member: glycine hydroxymethyltransferase (EC 2.1.2.1). Genes: Shmt1 (NYCSEM_R13978, A0A7L1I3L3)
  (6R)-5,10-methylene-5,6,7,8-tetrahydrofolate + glycine + H2O = (6S)-5,6,7,8-tetrahydrofolate + L-serine [RHEA:15481]
Member: methylenetetrahydrofolate reductase (NADPH) (EC 1.5.1.53); methylenetetrahydrofolate reductase [NAD(P)H] (EC 1.5.1.20). Genes: Mthfr (NYCSEM_R09598, A0A7L1I7E7)
  (6S)-5-methyl-5,6,7,8-tetrahydrofolate + NADP(+) = (6R)-5,10-methylene-5,6,7,8-tetrahydrofolate + NADPH + H(+) [RHEA:19817]
Member: methenyltetrahydrofolate cyclohydrolase (EC 3.5.4.9); formate--tetrahydrofolate ligase (EC 6.3.4.3). Genes: Mthfd1 (NYCSEM_R09863, A0A7L1HA86)
  (6R)-5,10-methenyltetrahydrofolate + H2O = (6R)-10-formyltetrahydrofolate + H(+) [RHEA:23700]
  (6S)-5,6,7,8-tetrahydrofolate + formate + ATP = (6R)-10-formyltetrahydrofolate + ADP + phosphate [RHEA:20221]
Other members. Genes: Mthfd1l (NYCSEM_R14123, A0A7L1HC15), Shmt2 (NYCSEM_R02834, A0A7L1HS02)
